AMP biosynthesis via de novo pathway in Octodon degus

Class: Purine metabolism. Proteins placed by automatic annotation (unreviewed entries).

Sub-pathway: AMP from IMP
Step 1 of 2: adenylosuccinate synthase (EC 6.3.4.4). Genes: Adss (A0A6P3F0D1), Adssl1 (A0A6P3FU31)
  IMP + L-aspartate + GTP = N(6)-(1,2-dicarboxyethyl)-AMP + GDP + phosphate + 2 H(+) [RHEA:15753]
Step 2 of 2: adenylosuccinate lyase (EC 4.3.2.2). Genes: Adsl (A0A6P3VC01)
  (2S)-2-[5-amino-1-(5-phospho-beta-D-ribosyl)imidazole-4-carboxamido]succinate = 5-amino-1-(5-phospho-beta-D-ribosyl)imidazole-4-carboxamide + fumarate [RHEA:23920]
  N(6)-(1,2-dicarboxyethyl)-AMP = fumarate + AMP [RHEA:16853]
